D-alanine biosynthesis in Bombilactobacillus apium

Class: Amino-acid biosynthesis. Proteins placed by automatic annotation (unreviewed entries).

Sub-pathway: D-alanine from L-alanine
Step 1 of 1: alanine racemase (EC 5.1.1.1). Genes: HU830_03955 (A0A850RAE0)
  L-alanine = D-alanine [RHEA:20249]
